MapMan bin: Amino acid metabolism > degradation > lysine > bifunctional lysine ketoglutarate reductase and saccharopine dehydrogenase
Species: Aquilegia oxysepala
Database: MapMan bin assignment (PLAZA 5.0)
Identifier: 4.2.4.1
Parent bin: Amino acid metabolism > degradation > lysine

Genes assigned to this bin (1):
- Aqoxy7G04190
